wax esters biosynthesis I

Organism: Glycine max
Source: SoyCyc table of 20230103 (computationally predicted pathway/genome database)

Steps:
1. a long-chain fatty acyl-CoA + 2 NADPH + 2 H+ => a long-chain fatty alcohol + coenzyme A + 2 NADP+ (EC 1.2.1.84; RXN-9344)
   enzyme: fatty acyl reductase, encoded by Glyma.02G169100, Glyma.12G087400, Glyma.12G183300, Glyma.12G183400, Glyma.11G185200, Glyma.11G185300, Glyma.11G185100, Glyma.11G185000, Glyma.09G104650, Glyma.13G317700, Glyma.13G317600
2. a long-chain fatty acyl-CoA + a long-chain fatty alcohol => coenzyme A + a long-chain alcohol--long-chain acyl wax ester (EC 2.3.1.75; 2.3.1.75-RXN)
   enzyme: long-chain-alcohol O-fatty-acyltransferase, encoded by Glyma.02G296000, Glyma.12G114900, Glyma.12G114450, Glyma.12G114400, Glyma.08G323600, Glyma.08G323100, Glyma.08G323400, Glyma.15G114700, Glyma.07G000300, Glyma.09G226200, Glyma.09G196400, Glyma.09G010200, Glyma.09G239600, Glyma.13G046600, Glyma.13G295900, Glyma.06G291300, Glyma.06G291700, Glyma.19G046000, Glyma.18G258100, Glyma.18G257900, Glyma.18G086700, Glyma.18G087200, Glyma.18G087500, Glyma.18G088800, Glyma.18G089000

Genes (36): Glyma.02G169100, Glyma.12G087400, Glyma.12G183300, Glyma.12G183400, Glyma.11G185200, Glyma.11G185300, Glyma.11G185100, Glyma.11G185000, Glyma.09G104650, Glyma.13G317700, Glyma.13G317600, Glyma.02G296000, Glyma.12G114900, Glyma.12G114450, Glyma.12G114400, Glyma.08G323600, Glyma.08G323100, Glyma.08G323400, Glyma.15G114700, Glyma.07G000300, Glyma.09G226200, Glyma.09G196400, Glyma.09G010200, Glyma.09G239600, Glyma.13G046600, Glyma.13G295900, Glyma.06G291300, Glyma.06G291700, Glyma.19G046000, Glyma.18G258100, Glyma.18G257900, Glyma.18G086700, Glyma.18G087200, Glyma.18G087500, Glyma.18G088800, Glyma.18G089000

Identifier: PWY-5884
Synonyms: jojoba wax biosynthesis; liquid seed wax biosynthesis
Pathway class: Fatty Acid and Lipid Biosynthesis
Evidence in the reference record: computational

Summary (from the reference record of this pathway):
Seeds of jojoba, a desert shrub contain an unique lipid or esters of very long-chain fatty acids (18:1, 20:1, 22:1) and long-chain alcohols. It is unique among higher plants in that the seed that has storage lipids in the form of liquid wax [PMID 10712527]. The waxes are produced in developing embryos during seed formation. The commercial interest in cultivating this plant for industrial and pharmaceutical use of its wax has lead to the identification of the biosynthetic pathways and some genes have been cloned. Transgenic technology has enabled the engineering of these genes into other plants with promising results. Several U.S patents exists for the enzymes of this pathway given their potential use in industry [PMID 8742713]. This pathway is carried forward by a alcohol forming FAR (fatty acyl-CoA reductase) that is part of the integral membrane, they carry out the reduction of fatty acyl-CoA to a fatty alcohol by a four-electron transfer [PMID 10712526]. NADH or NADPH are used as cofactors, the reaction proceeds through an aldehyde that is not released. These enzymes are distinct from other soluble FAR's that carry out the reduction in a two step electron transfer yielding an aldehyde and a second step is involved in the formation of an alcohol. Jojoba wax synthase shares protein sequence identity with seven Arabidopsis genes, though none have been isolated yet. Co-expression of the enzyme complement of jojoba KCS, FAR and WS in transgenic Arabidopsis plants resulted in the production of large amounts of wax in the seeds. Wax monoester production in mammals seems to be carried out by enzymes that do not have similarities with the plant wax synthases described in this pathway based on the cloning and characterization of wax synthase from mouse preputial glands [PMID 15220349].
